Malonyl-CoA biosynthesis in Crossiella cryophila

Class: Lipid metabolism. Proteins placed by automatic annotation (unreviewed entries).

Sub-pathway: malonyl-CoA from acetyl-CoA
Step 1 of 1: acetyl-CoA carboxytransferase (EC 2.1.3.15). Genes: HNR67_003990 (A0A7W7FU42)
  N(6)-carboxybiotinyl-L-lysyl-[protein] + acetyl-CoA = N(6)-biotinyl-L-lysyl-[protein] + malonyl-CoA [RHEA:54728]
